Reactions with no subsystem in Exiguobacterium marinum ERR2221224
Subsystem of AGORA2 Exiguobacterium marinum ERR2221224, a genome-scale metabolic model of Exiguobacterium marinum ERR2221224, version 2.01. It holds 14 reactions and 22 genes.

- ADP [cytosol] + 4 H+ [extracellular space] + phosphate [cytosol] => ATP [cytosol] + H2O [cytosol] + 3 H+ [cytosol]. ATP synthase (four protons for one ATP) (EC 3.6.3.14), encoded by unknown gene and ERR2221224.contigs.RAST.CDS.1518 and ERR2221224.contigs.RAST.CDS.1517 and unknown gene and ERR2221224.contigs.RAST.CDS.1519 and ERR2221224.contigs.RAST.CDS.1521 and unknown gene and ERR2221224.contigs.RAST.CDS.1520 and unknown gene.
- 2 H+ [cytosol] + 0.5 O2 [cytosol] + Ubiquinol-8 [cytosol] => H2O [cytosol] + 2 H+ [extracellular space] + Ubiquinone-8 [cytosol]. cytochrome oxidase bd (ubiquinol-8: 2 protons) (EC 1.10.3.14), encoded by (ERR2221224.contigs.RAST.CDS.1283 and ERR2221224.contigs.RAST.CDS.1284) or unknown genes and ERR2221224.contigs.RAST.CDS.996 and unknown genes or (ERR2221224.contigs.RAST.CDS.1747 and unknown genes and ERR2221224.contigs.RAST.CDS.1748 and unknown genes.
- Hydrogen [cytosol] + 2 H+ [cytosol] + Ubiquinone-8 [cytosol] => 2 H+ [extracellular space] + Ubiquinol-8 [cytosol]. hydrogenase (ubiquinone-8: 2 protons) (EC 1.12.99.6), encoded by unknown genes and ERR2221224.contigs.RAST.CDS.1283.
- H+ + NADH + Ubiquinone-8 => NAD+ + Ubiquinol-8 in the cytosol. NADH dehydrogenase (ubiquinone-8 ) (EC 1.6.5.3), encoded by ERR2221224.contigs.RAST.CDS.3012 or ERR2221224.contigs.RAST.CDS.973 or ERR2221224.contigs.RAST.CDS.2348 or ERR2221224.contigs.RAST.CDS.2.
- 2-Demethylmenaquinone 8 + H+ + NADH => 2-Demethylmenaquinol 8 + NAD+ in the cytosol. NADH dehydrogenase (demethylmenaquinone-8 & 0 protons) (EC 1.6.5.3), encoded by ERR2221224.contigs.RAST.CDS.3012 or ERR2221224.contigs.RAST.CDS.2 or ERR2221224.contigs.RAST.CDS.2348 or ERR2221224.contigs.RAST.CDS.973.
- 2 H+ [cytosol] + Nitrate [cytosol] + Ubiquinol-8 [cytosol] => H2O [cytosol] + 2 H+ [extracellular space] + Nitrite [cytosol] + Ubiquinone-8 [cytosol]. Nitrate reductase (Ubiquinol-8) (EC 1.7.99.4), encoded by ERR2221224.contigs.RAST.CDS.317.
- 5 H+ + 3 NADH + Nitrite => 2 H2O + 3 NAD+ + Ammonium in the cytosol. nitrite Reductase (NADH) (EC 1.7.1.15), encoded by ERR2221224.contigs.RAST.CDS.317 and unknown genes.
- 2 Ferrocytochrome C + 2 H+ + 0.5 O2 => 2 Ferricytochrome c + H2O in the cytosol. cytochrome-c oxidase (2 protons) (EC 1.9.3.1), encoded by ERR2221224.contigs.RAST.CDS.1315 or ERR2221224.contigs.RAST.CDS.1318 or ERR2221224.contigs.RAST.CDS.1316 or ERR2221224.contigs.RAST.CDS.1317.
- 2 Ferricytochrome c [cytosol] + H+ [cytosol] + Menaquinol 7 [cytosol] <=> 2 Ferrocytochrome C [cytosol] + 3 H+ [extracellular space] + Menaquinone 7 [cytosol]. Cytochrome-c reductase (menaquinol 7: 3 protons) (EC 1.10.2.2), encoded by ERR2221224.contigs.RAST.CDS.1917 and ERR2221224.contigs.RAST.CDS.1915 and ERR2221224.contigs.RAST.CDS.1916.
- 2 Ferrocytochrome C [cytosol] + 6 H+ [cytosol] + 0.5 O2 [cytosol] => 2 Ferricytochrome c [cytosol] + H2O [cytosol] + 4 H+ [extracellular space]. cytochrome-c oxidase (H+/e- = 2) (EC 1.9.3.1), encoded by ERR2221224.contigs.RAST.CDS.1315 and ERR2221224.contigs.RAST.CDS.1318 and ERR2221224.contigs.RAST.CDS.1317 and ERR2221224.contigs.RAST.CDS.1316.
- 2 H+ [cytosol] + Menaquinol 8 [cytosol] + 0.5 O2 [cytosol] => H2O [cytosol] + 2 H+ [extracellular space] + Menaquinone 8 [cytosol]. cytochrome oxidase bd (menaquinol-8: 2 protons) (EC 1.10.3.12), encoded by ERR2221224.contigs.RAST.CDS.1283 or ERR2221224.contigs.RAST.CDS.1284 or ERR2221224.contigs.RAST.CDS.996.
- H+ + Menaquinone 8 + NADH => Menaquinol 8 + NAD+ in the cytosol. NADH dehydrogenase (menaquinone-8 & 0 protons) (EC 1.6.5.3), encoded by ERR2221224.contigs.RAST.CDS.973 or ERR2221224.contigs.RAST.CDS.2348 or ERR2221224.contigs.RAST.CDS.2 or ERR2221224.contigs.RAST.CDS.3012.
- 2 H+ [cytosol] + Menaquinol 8 [cytosol] + Nitrate [cytosol] => H2O [cytosol] + 2 H+ [extracellular space] + Menaquinone 8 [cytosol] + Nitrite [cytosol]. Nitrate reductase (Menaquinol-8) (EC 1.7.99.4), encoded by ERR2221224.contigs.RAST.CDS.317.
- 0.0030965 10-Formyltetrahydrofolate + 0.0030965 2-Demethylmenaquinone 8 + 0.0030965 5-Methyltetrahydrofolate + 0.0030965 acyl carrier protein + 0.025011 Peptidoglycan polymer (n subunits) + 0.0030965 Adenosylcobalamin + 0.42793 L-alanine + 0.0030965 S-Adenosyl-L-methionine + 0.2467 L-arginine + 0.20083 L-asparagine + 0.20083 L-aspartate + 40.1102 ATP + 0.0030965 calcium(2+) + 0.0030965 Chloride + 0.010648 cardiolipin (tetraoctadecanoyl, n-C18:0) + 0.010648 cardiolipin (14-methyl-hexadecanoyl, anteiso-C17) + 0.010648 cardiolipin (15-methyl-hexadecanoyl, iso-C17) + 0.0030965 CoA + 0.0030965 Co2+ + 0.084104 CTP + 0.0030965 Cu2+ + 0.076147 L-cysteine + 0.01672 dATP + 0.015322 dCTP + 0.015322 dGTP + DNA replication + 0.01672 dTTP + 0.0030965 FAD + 0.0030965 Fe2+ + 0.0030965 Fe3+ + 0.21909 L-glutamine + 0.21909 L-glutamate + 0.50987 Glycine + 0.001806 glycerol teichoic acid (n=45), linked, unsubstituted + 0.001806 glycerol teichoic acid (n=45), linked, D-ala substituted + 0.001806 glycerol teichoic acid (n=45), linked, glucose substituted + 0.0030965 Reduced glutathione + 0.13541 GTP + 35.5403 H2O + 0.079264 L-histidine + 0.2418 L-isoleucine + 0.0030965 potassium + 0.37539 L-leucine + 0.28544 L-lysine + 0.1278 L-methionine + 0.0030965 magnesium + 0.0030965 Mn2+ + 0.0030965 Menaquinone 8 + 0.0030965 NAD+ + 0.0030965 NADP+ + 0.010648 phosphatidylethanolamine (dioctadecanoyl, n-C18:0) + 0.010648 Phosphatidylethanolamine (14-methyl-hexadecanoyl, anteiso-C17) + 0.010648 Phosphatidylethanolamine (15-methyl-hexadecanoyl, iso-C17) + 0.010648 Phosphatidylglycerol (dioctadecanoyl, n-C18:0) + 0.010648 Phosphatidylglycerol (14-methyl-hexadecanoyl, anteiso-C17) + 0.010648 Phosphatidylglycerol (15-methyl-hexadecanoyl, iso-C17) + 0.15452 L-phenylalanine + 0.0030965 Protoheme + 0.18435 L-proline + Protein biosynthesis + 0.0030965 Putrescine + 0.0030965 Pyridoxal 5-phosphate + 0.0030965 Ubiquinone-8 + 0.0030965 Riboflavin + RNA transcription + 0.17946 L-serine + 0.0030965 Siroheme + 0.0030965 sulfate + 0.0030965 Spermidine + 0.001885 minor teichoic acid (acetylgalactosamine glucose phosphate, n=30) + 0.001806 teichuronic acid (GlcA + GalNac, 45 repeating unit) + 0.0030965 5,6,7,8-Tetrahydrofolate + 0.0030965 Thiamine diphosphate + 0.21107 L-threonine + 0.047202 L-tryptophan + 0.12068 L-tyrosine + 0.025011 Undecaprenyl diphosphate + 0.001806 UDP-D-glucuronate + 0.090832 UTP + 0.35223 L-valine + 0.0030965 Zinc => 0.025011 Peptidoglycan polymer (n-1 subunits) + 40 ADP + 0.0030965 apoprotein + Produced biomass + 0.0030965 Cobinamide + 0.0030965 5,6-Dimethylbenzimidazole + 40 H+ + 39.9969 phosphate + 0.4846 Diphosphate in the cytosol. bio1, no gene assigned.

Genes: ERR2221224.contigs.RAST.CDS.1518, ERR2221224.contigs.RAST.CDS.1517, ERR2221224.contigs.RAST.CDS.1519, ERR2221224.contigs.RAST.CDS.1521, ERR2221224.contigs.RAST.CDS.1520, ERR2221224.contigs.RAST.CDS.1315, ERR2221224.contigs.RAST.CDS.1318, ERR2221224.contigs.RAST.CDS.1316, ERR2221224.contigs.RAST.CDS.1317, ERR2221224.contigs.RAST.CDS.1917, ERR2221224.contigs.RAST.CDS.1915, ERR2221224.contigs.RAST.CDS.1916, ERR2221224.contigs.RAST.CDS.1283, ERR2221224.contigs.RAST.CDS.1284, ERR2221224.contigs.RAST.CDS.996, ERR2221224.contigs.RAST.CDS.1747, ERR2221224.contigs.RAST.CDS.1748, ERR2221224.contigs.RAST.CDS.973, ERR2221224.contigs.RAST.CDS.2348, ERR2221224.contigs.RAST.CDS.2, ERR2221224.contigs.RAST.CDS.3012, ERR2221224.contigs.RAST.CDS.317